L-leucine biosynthesis in Weissella thailandensis

Class: Amino-acid biosynthesis. Proteins placed by automatic annotation (unreviewed entries).

Sub-pathway: L-leucine from 3-methyl-2-oxobutanoate
Step 4 of 4: branched-chain-amino-acid transaminase (EC 2.6.1.42). Genes: FOL01_0081 (A0A1L6R8V7)
  L-leucine + 2-oxoglutarate = 4-methyl-2-oxopentanoate + L-glutamate [RHEA:18321]
  L-valine + 2-oxoglutarate = 3-methyl-2-oxobutanoate + L-glutamate [RHEA:24813]
  L-isoleucine + 2-oxoglutarate = (S)-3-methyl-2-oxopentanoate + L-glutamate [RHEA:24801]
